CDP-diacylglycerol biosynthesis in Natronosporangium hydrolyticum

Class: Phospholipid metabolism. Proteins placed by automatic annotation (unreviewed entries).

Sub-pathway: CDP-diacylglycerol from sn-glycerol 3-phosphate
Step 3 of 3: phosphatidate cytidylyltransferase (EC 2.7.7.41). Genes: JQS43_18155 (A0A895Y6Y5)
  a 1,2-diacyl-sn-glycero-3-phosphate + CTP + H(+) = a CDP-1,2-diacyl-sn-glycerol + diphosphate [RHEA:16229]
